Pyridoxal phosphate biosynthesis in Nitrosococcus halophilus Nc 4

Genome GCF_000024725.1 (Gammaproteobacteria); 5 of 8 orthologous groups present.

- PdxB, 4-phosphoerythronate dehydrogenase (COG1052; EC 1.1.1.290): NHAL_RS13585 (WP_013033725.1, 318 aa)
  4-phospho-D-erythronate + NAD(+) = (R)-3-hydroxy-2-oxo-4-phosphooxybutanoate + NADH + H(+)
- dxs, Deoxyxylulose-5-phosphate synthase (COG1154; EC 2.2.1.7): NHAL_RS06110 (WP_013032293.1, 640 aa)
  D-glyceraldehyde 3-phosphate + pyruvate + H(+) = 1-deoxy-D-xylulose 5-phosphate + CO2
- pdxA, 4-hydroxy-L-threonine phosphate dehydrogenase PdxA (COG1995; EC 1.1.1.262): NHAL_RS10165 (WP_013033052.1, 327 aa)
  4-(phosphooxy)-L-threonine + NAD(+) = 3-amino-2-oxopropyl phosphate + CO2 + NADH
- pdxJ, Pyridoxine 5'-phosphate synthase PdxJ (COG0854; EC 2.6.99.2): NHAL_RS11890 (WP_013033387.1, 246 aa)
  3-amino-2-oxopropyl phosphate + 1-deoxy-D-xylulose 5-phosphate = pyridoxine 5'-phosphate + phosphate + 2 H2O + H(+)
- pdxH, Pyridoxine/pyridoxamine 5'-phosphate oxidase (COG0259; EC 1.4.3.5): NHAL_RS00525 (WP_013031218.1, 201 aa)
  (1) pyridoxamine 5'-phosphate + O2 + H2O = pyridoxal 5'-phosphate + H2O2 + NH4(+). (2) pyridoxine 5'-phosphate + O2 = pyridoxal 5'-phosphate + H2O2
Not found in this genome: pdxK (COG2240), SNZ1 (COG0214), SNZ2 (COG0311)
